cuticular wax biosynthesis

Organism: Zea mays CML69
Source: MaizeGDB_E2P2_CML69 E2P2 pathway table (computationally predicted pathway/genome database)

Steps:
1. a very-long-chain fatty acyl-CoA + NADPH + H+ => a very-long-chain fatty aldehyde + coenzyme A + NADP+ (EC 1.2.1; RXN-1021)
   no enzyme is linked to this step in the database
2. a very-long-chain fatty aldehyde => an alkane + carbon monoxide (EC 4.1.99.5; RXN-1025)
   no enzyme is linked to this step in the database
3. an alkane => a secondary alcohol (RXN-1022)
   no enzyme is linked to this step in the database
4. a secondary alcohol + an oxidized electron carrier => a ketone + a reduced two electron carrier (EC 1.1.99; RXN-1023)
   no enzyme is linked to this step in the database
5. a very-long-chain fatty acyl-CoA + 2 NADPH + 2 H+ => a very-long-chain fatty alcohol + 2 NADP+ + coenzyme A (EC 1.2.1; RXNQT-4192)
   no enzyme is linked to this step in the database
6. a very-long-chain fatty alcohol + a long-chain fatty acyl-CoA => a wax ester + coenzyme A (EC 2.3.1.75; RXNQT-4193)
   enzyme: long-chain-alcohol O-fatty-acyltransferase, encoded by Zm00020ab081470, Zm00020ab087770, Zm00020ab158200, Zm00020ab159900, Zm00020ab299480, Zm00020ab409810, Zm00020ab432460

Genes (7): Zm00020ab081470, Zm00020ab087770, Zm00020ab158200, Zm00020ab159900, Zm00020ab299480, Zm00020ab409810, Zm00020ab432460

Identifier: PWY-282
Pathway class: Epidermal Structures; Fatty Acid and Lipid Biosynthesis
Linked pathways: a very-long-chain fatty acyl-CoA -> very long chain fatty acid biosynthesis I
Evidence in the reference record: experimental
References: PMID 10330468, 16980563, 18621978, 17905869

Summary (from the reference record of this pathway):
Above-ground epidermal surfaces of vascular plants are covered by a lipophilic layer known as the cuticle. Plant cuticles are composed of cutin (cutin biosynthesis) and cuticular wax. The major components of cuticular wax are very long chain fatty acids (chain length is greater than 18 carbon) and very long chain fatty acid derived aldehydes, alkanes, secondary alcohols, ketones, primary alcohols, and wax esters. The composition of cuticular wax varies among species and even within species in different tissues and at different developmental stages.
